Organism: Coffea canephora
Source: MapMan bin assignment (PLAZA 5.0)

Genes assigned to this bin (1):
- Cc05_g02310

MapMan bin: RNA processing > pre-mRNA splicing > U2-type-intron-specific major spliceosome > U5 small nuclear ribonucleoprotein particle (snRNP) > protein factor (SNU114/U5-116kDa)
Identifier: 16.2.1.4.2
Parent bin: RNA processing > pre-mRNA splicing > U2-type-intron-specific major spliceosome > U5 small nuclear ribonucleoprotein particle (snRNP)
